A KEGG organism pathway
Organism: Halomicrobium sp. LC1Hm (Prokaryotes > Archaea > Methanobacteriota > Halomicrobium)
The steps and any description are KEGG's general ones. This genome's genes are matched to them by orthology.

## Genes
  trpE (LC1Hm_1067): Anthranilate synthase component I [K01657; EC 4.1.3.27]
  trpE2 (LC1Hm_2281): Anthranilate synthase component I [K01657; EC 4.1.3.27]
  trpG (LC1Hm_1066): Anthranilate synthase component II [K01658; EC 4.1.3.27]
  trpG2 (LC1Hm_2280): Anthranilate synthase component II [K01658; EC 4.1.3.27]
  potA (LC1Hm_4108): ABC-type spermidine/putrescine transport system, ATPase component [K02052]
  livK4 (LC1Hm_1820): ABC-type branched-chain amino acid transport system, periplasmic component [K01999]
  livH (LC1Hm_1817): ABC-type branched-chain amino acid transport system, permease component [K01997]
  livM (LC1Hm_1816): ABC-type branched-chain amino acid transport system, permease component [K01998]
  livG (LC1Hm_1819): ABC-type branched-chain amino acid transport system, ATPase component [K01995]
  livF (LC1Hm_1818): ABC-type branched-chain amino acid transport system, ATPase component [K01996]
  fadD (LC1Hm_1585): Long-chain acyl-CoA synthetase [K01897; EC 6.2.1.3]
  ddpA2 (LC1Hm_2613): ABC-type transport system, periplasmic component [K02035]
  livK5 (LC1Hm_2618): ABC-type branched-chain amino acid transport system, periplasmic component [K02035]
  ddpA3 (LC1Hm_2647): ABC-type transport system, periplasmic component [K02035]
  ddpA (LC1Hm_1169): ABC-type transport system, periplasmic component [K02035]
  dppA (LC1Hm_0401): ABC-type transport system, periplasmic component [K02035]
  dppB3 (LC1Hm_2612): ABC-type dipeptide/oligopeptide/nickel transport system, permease component [K02033]
  dppB4 (LC1Hm_2619): ABC-type dipeptide/oligopeptide/nickel transport system, permease component [K02033]
  dppB5 (LC1Hm_2634): ABC-type dipeptide/oligopeptide/nickel transport system, permease component [K02033]
  dppB6 (LC1Hm_2646): ABC-type dipeptide/oligopeptide/nickel transport system, permease component [K02033]
  dppB2 (LC1Hm_1171): ABC-type dipeptide/oligopeptide/nickel transport system, permease component [K02033]
  dppB (LC1Hm_0402): ABC-type dipeptide/oligopeptide/nickel transport system, permease component [K02033]
  dppB7 (LC1Hm_3019): ABC-type dipeptide/oligopeptide/nickel transport system, permease component [K02033]
  dppC3 (LC1Hm_2611): ABC-type dipeptide/oligopeptide/nickel transport system, permease component [K02034]
  dppC4 (LC1Hm_2620): ABC-type dipeptide/oligopeptide/nickel transport system, permease component [K02034]
  dppC5 (LC1Hm_2635): ABC-type dipeptide/oligopeptide/nickel transport system, permease component [K02034]
  dppC6 (LC1Hm_2645): ABC-type dipeptide/oligopeptide/nickel transport system, permease component [K02034]
  dppC2 (LC1Hm_1170): ABC-type dipeptide/oligopeptide/nickel transport system, permease component [K02034]
  dppC (LC1Hm_0403): ABC-type dipeptide/oligopeptide/nickel transport system, permease component [K02034]
  dppC7 (LC1Hm_3018): ABC-type dipeptide/oligopeptide/nickel transport system, permease component [K02034]
  dppD3 (LC1Hm_2610): ABC-type dipeptide/oligopeptide/nickel transport system, ATPase component [K02031]
  dppD4 (LC1Hm_2621): ABC-type dipeptide/oligopeptide/nickel transport system, ATPase component [K02031]
  dppD5 (LC1Hm_2636): ABC-type dipeptide/oligopeptide/nickel transport system, ATPase component [K02031]
  dppD6 (LC1Hm_2644): ABC-type dipeptide/oligopeptide/nickel transport system, ATPase component [K02031]
  dppD2 (LC1Hm_1163): ABC-type dipeptide/oligopeptide/nickel transport system, ATPase component [K02031]
  dppD (LC1Hm_0404): ABC-type dipeptide/oligopeptide/nickel transport system, ATPase component [K02031]
  dppD7 (LC1Hm_3017): ABC-type dipeptide/oligopeptide/nickel transport system, ATPase component [K02031]
  dppF2 (LC1Hm_3016): ABC-type dipeptide/oligopeptide/nickel transport system, ATPase component [K02032]
  LC1Hm_2080: Glycosyl hydrolase family 18, contains cellulose binding domain [K14645; EC 3.4.21.-]
  LC1Hm_2189: PKD domain-containing protein [K14645; EC 3.4.21.-]
  secY (LC1Hm_1152): Preprotein translocase subunit SecY [K03076]
  ftsY (LC1Hm_0458): Signal recognition particle GTPase [K03110]
  ffh (LC1Hm_0464): Signal recognition particle GTPase [K03106; EC 3.6.5.4]

This pathway is Quorum sensing - Halomicrobium sp. LC1Hm.
KEGG pathway hall02024
Class: Cellular Processes > Cellular community - prokaryotes
